Target: Mphosph6
Organism: Rattus norvegicus (translated from human by orthology)
Evidence: text mining, prediction, high-throughput screens or automatic expansion of pathway diagrams; not curated as such by hand
Identifier: M0RDX0

Text-mined or predicted regulation:
1. Egfr acts on Mphosph6 [NetworKIN; PMID 17570479]
2. E2f4 regulates transcription of Mphosph6 [HTRIdb, PAZAR, DoRothEA confidence D; PMID 17531812]
3. Transcription factors without a cited paper, each regulates transcription of Mphosph6: A0A8I5ZMQ8, Egr1, Esr1, Ets1, Foxa1, Gata2, Gata3, Mitf, Runx1, Spi1, Tfap2c [PAZAR, DoRothEA confidence D]; A6IHU9 [HOCOMOCO, PAZAR, DoRothEA confidence C]; Cebpb, Ep300, Gtf2b, Gtf2f1, Jund, Max, Rad21, Smarcc1, Smc3, Tbp, Usf2 [ENCODE-distal]; Fos [ENCODE-distal, PAZAR, DoRothEA confidence D]; Mef2a, Mef2c, Rara [ReMap, DoRothEA confidence D]; Myc [ENCODE-distal, RegNetwork, TRED, DoRothEA confidence D]; Zfp263 [ENCODE-proximal, HOCOMOCO, JASPAR, PAZAR, DoRothEA confidence C]